AGORA2 Tatumella ptyseos ATCC 33301: Tryptophan metabolism
Organism: Tatumella ptyseos ATCC 33301
12 reactions and 9 genes.

1. 5-Hydroxy-L-Tryptophan Decarboxy-Lyase, EC 4.1.1.28
   5-hydroxy-L-tryptophan + H+ -> CO2 + Serotonin  (cytosol)
   Genes: g.206562.CDS.3291

2. 5-Hydroxykynurenamine Decarboxy-Lyase, EC 4.1.1.28
   5-hydroxykynurenine + H+ -> 5-Hydroxykynurenamine + CO2  (cytosol)
   Genes: g.206562.CDS.3291

3. Acetyl Coenzyme A C-Acetyltransferase, EC 2.3.1.9
   2 Acetyl-CoA <-> Acetoacetyl-CoA + CoA  (cytosol)
   Genes: g.206562.CDS.1566 or g.206562.CDS.1566

4. anthranilate synthase, EC 4.1.3.27
   chorismate + L-glutamine -> anthranilate + L-glutamate + H+ + Pyruvate  (cytosol)
   Genes: g.206562.CDS.1797 and g.206562.CDS.1016

5. anthranilate phosphoribosyltransferase, EC 2.4.2.18
   anthranilate + 5-Phospho-alpha-D-ribose 1-diphosphate -> Diphosphate + N-(5-Phospho-D-ribosyl)anthranilate  (cytosol)
   Genes: g.206562.CDS.1828

6. phosphoribosylanthranilate isomerase, EC 5.3.1.24
   N-(5-Phospho-D-ribosyl)anthranilate <-> 1-(2-Carboxyphenylamino)-1-deoxy-D-ribulose 5-phosphate  (cytosol)
   Genes: g.206562.CDS.1753

7. indole-3-glycerol-phosphate synthase, EC 4.1.1.48
   1-(2-Carboxyphenylamino)-1-deoxy-D-ribulose 5-phosphate + H+ -> C-(3-Indolyl)-glycerol 3-phosphate + CO2 + H2O  (cytosol)
   Genes: g.206562.CDS.1753

8. tryptophan synthase (indoleglycerol phosphate), EC 4.2.1.20
   C-(3-Indolyl)-glycerol 3-phosphate + L-serine -> Glyceraldehyde 3-phosphate + H2O + L-tryptophan  (cytosol)
   Genes: (g.206562.CDS.1527 and g.206562.CDS.1649) or g.206562.CDS.2858

9. L-Tryptophan Decarboxy-Lyase, EC 4.1.1.28
   H+ + L-tryptophan -> CO2 + Tryptamine  (cytosol)
   Genes: g.206562.CDS.3291

10. tryptophan synthase (indoleglycerol phosphate), EC 4.1.2.8, 4.2.1.20
   C-(3-Indolyl)-glycerol 3-phosphate -> Glyceraldehyde 3-phosphate + Indole  (cytosol)
   Genes: (g.206562.CDS.1649 and g.206562.CDS.1527) or g.206562.CDS.2858

11. tryptophan synthase (indole), EC 4.2.1.122, 4.2.1.20
   Indole + L-serine -> H2O + L-tryptophan  (cytosol)
   Genes: (g.206562.CDS.1527 and g.206562.CDS.1649) or g.206562.CDS.2858

12. anthranilate synthase 2, EC 4.1.3.27
   chorismate + Ammonium -> anthranilate + H2O + H+ + Pyruvate  (cytosol)
   Genes: g.206562.CDS.1016 and g.206562.CDS.1797